MapMan bin: Vesicle trafficking > retrograde trafficking > Coat protein I (COPI) coatomer machinery > coat protein complex > cargo adaptor F-subcomplex > subunit delta
Species: Zea mays
Database: MapMan bin assignment (MapMan store resource 537)
Identifier: 22.2.1.1.4.3
Parent bin: Vesicle trafficking > retrograde trafficking > Coat protein I (COPI) coatomer machinery > coat protein complex > cargo adaptor F-subcomplex

Genes assigned to this bin (2):
- LOC100283010 (coatomer subunit delta)
- LOC541810 (delta-COP)
